L-phenylalanine biosynthesis in Campylobacter gracilis RM3268

Class: Amino-acid biosynthesis. Proteins placed by automatic annotation (unreviewed entries).

Sub-pathway: phenylpyruvate from prephenate
Step 1 of 1: prephenate dehydratase (EC 4.2.1.51); chorismate mutase (EC 5.4.99.5). Genes: pheA (CAMGR0001_2539, C8PEQ0)
  prephenate + H(+) = 3-phenylpyruvate + CO2 + H2O [RHEA:21648]
  chorismate = prephenate [RHEA:13897]
